Fatty acid activation in Desulfovibrio africanus str Walvis Bay
Subsystem of EMBL GEMs Desulfovibrio africanus str Walvis Bay, a genome-scale metabolic model of Desulfovibrio africanus str Walvis Bay. It holds 3 reactions and 3 genes.
The model file names no subsystems; reactions are grouped by the subsystem or pathway that their identifiers have in BiGG, VMH, KEGG or MetaCyc, so a group may be only a fragment of its pathway.

reaction | equation | compartment | EC | gene rule | PMID
FACOAL160: Fatty acid  CoA ligase  hexadecanoate | ATP + CoA + Hexadecanoate (n-C16:0) → AMP + Palmitoyl-CoA (n-C16:0CoA) + Diphosphate | cytosol | 6.2.1.3 | WP_014259159.1 or WP_014259924.1 or WP_014260875.1 | -
FACOAL161: Fatty acid  CoA ligase  hexadecenoate | ATP + CoA + Hexadecenoate (n-C16:1) → AMP + Hexadecenoyl-CoA (n-C16:1CoA) + Diphosphate | cytosol | - | WP_014259159.1 or WP_014259924.1 or WP_014260875.1 | -
FACOAL181: Fatty acid  CoA ligase  octadecenoate | ATP + CoA + Octadecenoate (n-C18:1) → AMP + Octadecenoyl-CoA (n-C18:1CoA) + Diphosphate | cytosol | - | WP_014259159.1 or WP_014259924.1 or WP_014260875.1 | -